# Cellular respiration > oxidative phosphorylation > cytochrome c reductase complex > component cytochrome b

Organism: Oryza sativa ssp. indica
Source: MapMan bin assignment (PLAZA 5.0)

Genes assigned to this bin (2):
- OsR498G0022216600.01
- OsR498G0611897300.01

Identifier: 2.4.3.1
Parent bin: Cellular respiration > oxidative phosphorylation > cytochrome c reductase complex
